One subsystem of EMBL GEMs Psychrobacter alimentarius PAMC 27889, a genome-scale metabolic model of Psychrobacter alimentarius PAMC 27889: 134 reactions and 111 genes.
The model file names no subsystems; reactions are grouped by the subsystem or pathway that their identifiers have in BiGG, VMH, KEGG or MetaCyc, so a group may be only a fragment of its pathway.

1. 4-amino-4-deoxychorismate synthase, EC 2.6.1.85
   Chorismate + L-Glutamine -> 4-amino-4-deoxychorismate + L-Glutamate  (cytosol)
   Genes: (A3K91_RS07235 and A3K91_RS12225) or (A3K91_RS10695 and A3K91_RS12225)

2. 4-aminobenzoate synthase, EC 4.1.3.38
   4-amino-4-deoxychorismate -> 4-Aminobenzoate + H+ + Pyruvate  (cytosol)
   Genes: A3K91_RS00890 or mltG

3. Dihydropteroate synthase, EC 2.5.1.15
   4-Aminobenzoate + 6-hydroxymethyl-dihydropterin pyrophosphate -> Dihydropteroate + Diphosphate  (cytosol)
   Genes: folP

4. Dihydrofolate synthase, EC 6.3.2.17
   ATP + Dihydropteroate + L-Glutamate -> ADP + 7,8-Dihydrofolate + H+ + Phosphate  (cytosol)
   Genes: A3K91_RS02820

5. Dihydrofolate reductase, EC 1.5.1.3
   7,8-Dihydrofolate + H+ + NADPH <-> NADP+ + 5,6,7,8-Tetrahydrofolate  (cytosol)
   Genes: A3K91_RS12860

6. 1-deoxy-D-xylulose 5-phosphate synthase, EC 2.2.1.7
   Glyceraldehyde 3-phosphate + H+ + Pyruvate -> CO2 + 1-deoxy-D-xylulose 5-phosphate  (cytosol)
   Genes: dxs

7. 1-deoxy-D-xylulose reductoisomerase, EC 1.1.1.267
   1-deoxy-D-xylulose 5-phosphate + H+ + NADPH -> 2-C-methyl-D-erythritol 4-phosphate + NADP+  (cytosol)
   Genes: ispC

8. 2-C-methyl-D-erythritol 4-phosphate cytidylyltransferase, EC 2.7.7.60
   2-C-methyl-D-erythritol 4-phosphate + CTP + H+ -> 4-(cytidine 5'-diphospho)-2-C-methyl-D-erythritol + Diphosphate  (cytosol)
   Genes: WP_062845211.1

9. 4-(cytidine 5'-diphospho)-2-C-methyl-D-erythritol kinase, EC 2.7.1.148
   4-(cytidine 5'-diphospho)-2-C-methyl-D-erythritol + ATP -> 2-phospho-4-(cytidine 5'-diphospho)-2-C-methyl-D-erythritol + ADP + H+  (cytosol)
   Genes: ispE

10. 2-C-methyl-D-erythritol 2,4-cyclodiphosphate synthase, EC 4.6.1.12
   2-phospho-4-(cytidine 5'-diphospho)-2-C-methyl-D-erythritol -> 2-C-methyl-D-erythritol 2,4-cyclodiphosphate + CMP  (cytosol)
   Genes: ispF

11. 2C-methyl-D-erythritol 2,4 cyclodiphosphate dehydratase
   2-C-methyl-D-erythritol 2,4-cyclodiphosphate + NADH -> 1-hydroxy-2-methyl-2-(E)-butenyl 4-diphosphate + H2O + NAD+  (cytosol)
   Genes: ispG

12. 1-hydroxy-2-methyl-2-(E)-butenyl 4-diphosphate reductase (dmpp), EC 1.17.1.2
   H+ + 1-hydroxy-2-methyl-2-(E)-butenyl 4-diphosphate + NADH -> Dimethylallyl diphosphate + H2O + NAD+  (cytosol)
   Genes: rpsA or ispH

13. Dimethylallyltranstransferase, EC 2.5.1.1
   Dimethylallyl diphosphate + Isopentenyl diphosphate -> Geranyl diphosphate + Diphosphate  (cytosol)
   Genes: A3K91_RS12395

14. Geranyltranstransferase, EC 2.5.1.10
   Geranyl diphosphate + Isopentenyl diphosphate -> Farnesyl diphosphate + Diphosphate  (cytosol)
   Genes: A3K91_RS12395

15. Heme O synthase, EC 2.5.1.-
   Farnesyl diphosphate + H2O + Protoheme -> Heme O + Diphosphate  (cytosol)
   Genes: cyoE

16. Octaprenyl pyrophosphate synthase, EC 2.5.1.90
   Farnesyl diphosphate + 5 Isopentenyl diphosphate -> All-trans-Octaprenyl diphosphate + 5 Diphosphate  (cytosol)
   Genes: WP_062845088.1

17. 1,4-dihydroxy-2-naphthoate octaprenyltransferase
   1,4-Dihydroxy-2-naphthoate + All-trans-Octaprenyl diphosphate -> 2-Demethylmenaquinone 8 + CO2 + H+ + Diphosphate  (cytosol)

18. S-adenosylmethione:2-demethylmenaquinone methyltransferase
   2-Demethylmenaquinone 8 + S-Adenosyl-L-methionine -> S-Adenosyl-L-homocysteine + H+ + Menaquinone 8  (cytosol)
   Genes: WP_084387255.1 or ubiE

19. L-aspartate oxidase
   L-Aspartate + Menaquinone 8 -> H+ + Iminoaspartate + Menaquinol 8  (cytosol)
   Genes: A3K91_RS03595

20. Quinolinate synthase, EC 2.5.1.72
   Dihydroxyacetone phosphate + Iminoaspartate -> 2 H2O + Phosphate + Quinolinate  (cytosol)
   Genes: nadA

21. Nicotinate-nucleotide diphosphorylase (carboxylating), EC 2.4.2.19
   2 H+ + 5-Phospho-alpha-D-ribose 1-diphosphate + Quinolinate -> CO2 + Nicotinate D-ribonucleotide + Diphosphate  (cytosol)
   Genes: nadC

22. Hydroxybenzoate octaprenyltransferase, EC 2.5.1.39
   4-Hydroxybenzoate + All-trans-Octaprenyl diphosphate -> 3-Octaprenyl-4-hydroxybenzoate + Diphosphate  (cytosol)
   Genes: ubiA

23. Octaprenyl-hydroxybenzoate decarboxylase, EC 4.1.1.98
   3-Octaprenyl-4-hydroxybenzoate + H+ -> 2-Octaprenylphenol + CO2  (cytosol)

24. 2-Octaprenylphenol hydroxylase
   2-Octaprenylphenol + 0.5 O2 -> 2-Octaprenyl-6-hydroxyphenol  (cytosol)
   Genes: A3K91_RS09550

25. Undecaprenyl diphosphate synthase, EC 2.5.1, 2.5.1.31, 2.5.1.
   Farnesyl diphosphate + 8 Isopentenyl diphosphate -> 8 Diphosphate + Undecaprenyl diphosphate  (cytosol)
   Genes: uppS

26. 1-hydroxy-2-methyl-2-(E)-butenyl 4-diphosphate reductase (ipdp), EC 1.17.1.2
   H+ + 1-hydroxy-2-methyl-2-(E)-butenyl 4-diphosphate + NADH -> H2O + Isopentenyl diphosphate + NAD+  (cytosol)
   Genes: rpsA or ispH

27. Pyridoxine 5'-phosphate synthase
   1-deoxy-D-xylulose 5-phosphate + NAD+ + O-Phospho-4-hydroxy-L-threonine -> CO2 + H+ + 2 H2O + NADH + Pyridoxine 5'-phosphate + Phosphate  (cytosol)
   Genes: pdxJ and pdxA

28. Pyridoxine 5'-phosphate oxidase, EC 1.4.3.5
   O2 + Pyridoxine 5'-phosphate -> Hydrogen peroxide + Pyridoxal 5'-phosphate  (cytosol)
   Genes: WP_062844747.1

29. D-alanine transaminase
   D-Alanine + Pyridoxal 5'-phosphate -> Pyridoxamine 5'-phosphate + Pyruvate  (cytosol)
   Genes: glyA

30. Hypothetical enyme, EC 3.1.3.74
   H2O + Pyridoxamine 5'-phosphate -> Phosphate + Pyridoxamine  (cytosol)

31. Pyridoxamine 5'-phosphate oxidase, EC 1.4.3.5
   H2O + O2 + Pyridoxamine 5'-phosphate -> Hydrogen peroxide + Ammonium + Pyridoxal 5'-phosphate  (cytosol)
   Genes: WP_062844747.1

32. Alanine transaminase
   L-Alanine + Pyridoxal 5'-phosphate -> Pyridoxamine 5'-phosphate + Pyruvate  (cytosol)
   Genes: glyA

33. Pyridoxal 5-phosphate phosphatase, EC 3.1.3.74
   H2O + Pyridoxal 5'-phosphate -> Phosphate + Pyridoxal  (cytosol)
   Genes: WP_062846012.1

34. Pyridoxal kinase, EC 2.7.1.35
   ATP + Pyridoxal -> ADP + H+ + Pyridoxal 5'-phosphate  (cytosol)

35. Thiazole phosphate synthesis
   ATP + L-Cysteine + 1-deoxy-D-xylulose 5-phosphate + L-Tyrosine -> 4-Methyl-5-(2-phosphoethyl)-thiazole + L-Alanine + AMP + CO2 + H+ + H2O + Diphosphate + 4-Hydroxy-benzyl alcohol  (cytosol)
   Genes: thiL

36. Thiamine-phosphate diphosphorylase, EC 2.5.1.3
   2-Methyl-4-amino-5-hydroxymethylpyrimidine diphosphate + 4-Methyl-5-(2-phosphoethyl)-thiazole + H+ -> Diphosphate + Thiamin monophosphate  (cytosol)
   Genes: A3K91_RS09590

37. Thiamine-phosphate kinase, EC 2.7.4.16
   ATP + Thiamin monophosphate -> ADP + Thiamine diphosphate  (cytosol)
   Genes: thiL

38. Thiazole phosphate synthesis
   ATP + Dehydroglycine + 1-deoxy-D-xylulose 5-phosphate + H+ + IscS with bound sulfur + NADPH -> 4-Methyl-5-(2-phosphoethyl)-thiazole + AMP + CO2 + 2 H2O + IscS sulfur acceptor protein + NADP+ + Diphosphate  (cytosol)

39. ISC Cysteine desulfuration
   L-Cysteine + IscS sulfur acceptor protein -> L-Alanine + IscS with bound sulfur  (cytosol)
   Genes: A3K91_RS04360

40. ISC [2Fe-2S] regeneration
   [2Fe-1S] desulfurated iron-sulfur cluster + IscS with bound sulfur + IscU scaffold protein -> 4 H+ + IscS sulfur acceptor protein + IscU with bound [2Fe-2S] cluster  (cytosol)
   Genes: iscU and A3K91_RS04360

41. ISC [2Fe-2S] Synthesis II
   FADH2 + 2 Fe2+ + 2 IscS with bound sulfur + IscU with bound [2Fe-2S] cluster -> FAD + 6 H+ + 2 IscS sulfur acceptor protein + IscU with two bound [2Fe-2S] clusters  (cytosol)

42. ISC [4Fe-4S] Reduction
   FADH2 + 2 H+ + IscU with two bound [2Fe-2S] clusters -> FAD + IscU with bound [4Fe-4S] cluster  (cytosol)
   Genes: iscU

43. ISC [4Fe-4S] Transfer
   4 H+ + IscU with bound [4Fe-4S] cluster -> [4Fe-4S] iron-sulfur cluster + IscU scaffold protein  (cytosol)
   Genes: iscA and iscU

44. Lipoate synthase
   [4Fe-4S] iron-sulfur cluster + 2 S-Adenosyl-L-methionine + H+ + NAD+ + Octanoate (protein bound) -> [2Fe-2S] iron-sulfur cluster + 2 5'-Deoxyadenosine + 2 Fe2+ + Lipoate (protein bound) + 2 L-Methionine + NADH  (cytosol)
   Genes: lipA

45. Biotin synthase
   [2Fe-2S] iron-sulfur cluster + S-Adenosyl-L-methionine + Dethiobiotin -> [2Fe-1S] desulfurated iron-sulfur cluster + Biotin + 5'-Deoxyadenosine + H+ + L-Methionine  (cytosol)
   Genes: bioB

46. Biotin synthase, EC 2.8.1.6
   Dethiobiotin + 2 Sulfur <-> Biotin + Hydrogen sulfide  (cytosol)

47. 5'-deoxyadenosine nuclosidase
   5'-Deoxyadenosine + H2O -> 5'-deoxyribose + Adenine  (cytosol)

48. Ferrochelatase, EC 4.99.1.1
   Fe2+ + Protoporphyrin -> 2 H+ + Protoheme  (cytosol)
   Genes: hemH

49. Sirohydrochlorin ferrochelatase, EC 4.99.1.4
   Fe2+ + Sirohydrochlorin -> 3 H+ + Siroheme  (cytosol)
   Genes: cysG

50. ISC [2Fe-2S] Transfer
   4 H+ + IscU with bound [2Fe-2S] cluster -> [2Fe-2S] iron-sulfur cluster + IscU scaffold protein  (cytosol)
   Genes: iscA and iscU

51. MoaD sulfuration (nadh, assumed)
   IscS with bound sulfur + MoaD Protein with bound AMP + NADH -> AMP + IscS sulfur acceptor protein + MoaD Protein with thiocarboxylate + NAD+  (cytosol)

52. Molybdopterin synthase
   Cyclic pyranopterin monophosphate + Cu2+ + 2 MoaD Protein with thiocarboxylate -> 5 H+ + 2 MoaD Protein with carboxylate + Molybdopterin  (cytosol)

53. Molybdopterin synthase sulfurylase
   ATP + H+ + MoaD Protein with carboxylate -> MoaD Protein with bound AMP + Diphosphate  (cytosol)
   Genes: A3K91_RS05650

54. Molybdopterin adenylyltransferase, EC 2.7.7.75
   ATP + H+ + Molybdopterin -> Adenylated molybdopterin + Diphosphate  (cytosol)
   Genes: moaB

55. Bis-molybdenum cofactor synthase
   Molybdenum cofactor + Adenylated molybdopterin -> AMP + Bis-molybdenum cofactor + Cu2+  (cytosol)
   Genes: A3K91_RS03850

56. Bis-molybdopterin guanine dinucleotide synthase (single GDP)
   Bis-molybdenum cofactor + GTP + H+ -> Bis-molybdopterin mono-guanine dinucleotide + Diphosphate  (cytosol)
   Genes: WP_062845848.1

57. Bis-molybdopterin guanine dinucleotide synthase
   Bis-molybdopterin mono-guanine dinucleotide + GTP + H+ -> Bis-molybdopterin guanine dinucleotide + Diphosphate  (cytosol)
   Genes: WP_062845848.1

58. Molybdenum cofactor synthase
   2 H+ + Molybdate + Adenylated molybdopterin -> AMP + Cu2+ + H2O + Molybdenum cofactor  (cytosol)
   Genes: A3K91_RS03850

59. Gamma-glutamylcysteine synthetase, EC 6.3.2.2
   ATP + L-Cysteine + L-Glutamate -> ADP + Gamma-L-Glutamyl-L-cysteine + H+ + Phosphate  (cytosol)
   Genes: gshA

60. Glutathione synthetase, EC 6.3.2.3
   ATP + Gamma-L-Glutamyl-L-cysteine + Glycine -> ADP + Reduced glutathione + H+ + Phosphate  (cytosol)
   Genes: gshB

61. Formaldehyde glutathione ligase (spontaneous), EC 4.4.1.22
   Formaldehyde + Reduced glutathione <-> Hydroxymethylglutathione  (cytosol)
   Genes: none (spontaneous)

62. Formaldehyde dehydrogenase, EC 1.1.1, 1.1.1.284
   Hydroxymethylglutathione + NAD+ <-> S-Formylglutathione + H+ + NADH  (cytosol)
   Genes: A3K91_RS10845

63. S-Formylglutathione hydralase, EC 3.1.2.12
   S-Formylglutathione + H2O -> Formate + Reduced glutathione + H+  (cytosol)
   Genes: fghA

64. Glutathione oxidoreductase, EC 1.8.1.7
   Oxidized glutathione + H+ + NADPH <-> 2 Reduced glutathione + NADP+  (cytosol)

65. Glutamyl-tRNA synthetase, EC 6.1.1.24
   ATP + L-Glutamate + TRNA (Glu) -> AMP + L-Glutamyl-tRNA(Glu) + Diphosphate  (cytosol)
   Genes: gltX or WP_099046743.1

66. Glutamyl-tRNA reductase, EC 1.2.1.70
   L-Glutamyl-tRNA(Glu) + H+ + NADPH -> L-Glutamate 1-semialdehyde + NADP+ + TRNA (Glu)  (cytosol)
   Genes: hemA

67. Glutamate-1-semialdehyde aminotransferase, EC 5.4.3.8
   L-Glutamate 1-semialdehyde <-> 5-Amino-4-oxopentanoate  (cytosol)
   Genes: hemL

68. Porphobilinogen synthase, EC 4.2.1.24
   2 5-Amino-4-oxopentanoate -> H+ + 2 H2O + Porphobilinogen  (cytosol)
   Genes: hemB

69. Hydroxymethylbilane synthase, EC 4.3.1.8
   H2O + 4 Porphobilinogen -> Hydroxymethylbilane + 4 Ammonium  (cytosol)
   Genes: hemC

70. Uroporphyrinogen-III synthase, EC 4.2.1.75
   Hydroxymethylbilane -> H2O + Uroporphyrinogen III  (cytosol)
   Genes: A3K91_RS00580

71. Uroporphyrinogen methyltransferase, EC 2.1.1.107
   2 S-Adenosyl-L-methionine + Uroporphyrinogen III -> 2 S-Adenosyl-L-homocysteine + Dihydrosirohydrochlorin + H+  (cytosol)
   Genes: cysG

72. Sirohydrochlorin dehydrogenase (NAD), EC 1.3.1.76
   Dihydrosirohydrochlorin + NAD+ -> H+ + NADH + Sirohydrochlorin  (cytosol)
   Genes: cysG

73. Uroporphyrinogen decarboxylase (uroporphyrinogen III), EC 4.1.1.37
   4 H+ + Uroporphyrinogen III -> 4 CO2 + Coproporphyrinogen III  (cytosol)
   Genes: hemE

74. Coproporphyrinogen oxidase (O2 required), EC 1.3.3.3
   Coproporphyrinogen III + 2 H+ + O2 -> 2 CO2 + 2 H2O + Protoporphyrinogen IX  (cytosol)
   Genes: hemF

75. Protoporphyrinogen oxidase (aerobic), EC 1.3.3.4
   1.5 O2 + Protoporphyrinogen IX -> 3 H2O + Protoporphyrin  (cytosol)
   Genes: prmC or hemJ

76. Oxygen Independent coproporphyrinogen-III oxidase, EC 1.3.99.22
   2 S-Adenosyl-L-methionine + Coproporphyrinogen III -> 2 CO2 + 2 5'-Deoxyadenosine + 2 L-Methionine + Protoporphyrinogen IX  (cytosol)
   Genes: WP_062845747.1 or hemW

77. O-Phospho-4-hydroxy-L-threonine:2-oxoglutarate aminotransferase, EC 2.6.1.52
   L-Glutamate + 2-Oxo-3-hydroxy-4-phosphobutanoate <-> 2-Oxoglutarate + O-Phospho-4-hydroxy-L-threonine  (cytosol)
   Genes: serC

78. S-adenosylmethione:2-demthylmenaquinole methyltransferase (menaquinone 8), EC 2.1.1.163
   2-Demethylmenaquinol 8 + S-Adenosyl-L-methionine -> S-Adenosyl-L-homocysteine + H+ + Menaquinol 8  (cytosol)
   Genes: ubiE

79. 4-amino-2-methyl-5-phosphomethylpyrimidine synthetase
   5-amino-1-(5-phospho-D-ribosyl)imidazole + H2O -> 4-Amino-2-methyl-5-phosphomethylpyrimidine + 2 Formate + 4 H+  (cytosol)
   Genes: WP_062845780.1

80. Phosphomethylpyrimidine kinase, EC 2.7.4.7
   4-Amino-2-methyl-5-phosphomethylpyrimidine + ATP -> 2-Methyl-4-amino-5-hydroxymethylpyrimidine diphosphate + ADP  (cytosol)
   Genes: A3K91_RS01030 or A3K91_RS09590

81. 2-Methyl-4-amino-5-hydroxymethylpyrimidine diphosphatase
   2-Methyl-4-amino-5-hydroxymethylpyrimidine diphosphate + H2O -> 4-Amino-2-methyl-5-phosphomethylpyrimidine + H+ + Phosphate  (cytosol)
   Genes: WP_062846012.1

82. 4-amino-2-methyl-5-phosphomethylpyrimidine synthetase
   5-amino-1-(5-phospho-D-ribosyl)imidazole + H2O + NAD+ -> 4-Amino-2-methyl-5-phosphomethylpyrimidine + 2 Formate + 3 H+ + NADH  (cytosol)
   Genes: WP_062845780.1

83. Aspartate 1-decarboxylase, EC 4.1.1.15
   L-Aspartate + H+ -> Beta-Alanine + CO2  (cytosol)
   Genes: panD or A3K91_RS06145

84. Pantothenate synthase, EC 6.3.2.1
   Beta-Alanine + ATP + (R)-Pantoate -> AMP + H+ + (R)-Pantothenate + Diphosphate  (cytosol)
   Genes: panC

85. Pantothenate kinase, EC 2.7.1.33
   ATP + (R)-Pantothenate -> D-4'-Phosphopantothenate + ADP + H+  (cytosol)

86. Phosphopantothenate-cysteine ligase, EC 6.3.2.5
   D-4'-Phosphopantothenate + CTP + L-Cysteine -> N-((R)-4-Phosphopantothenoyl)-L-cysteine + CMP + H+ + Diphosphate  (cytosol)
   Genes: coaBC

87. Phosphopantothenoylcysteine decarboxylase, EC 4.1.1.36
   N-((R)-4-Phosphopantothenoyl)-L-cysteine + H+ -> CO2 + Pantetheine 4'-phosphate  (cytosol)
   Genes: coaBC

88. Pantetheine-phosphate adenylyltransferase, EC 2.7.7.3
   ATP + H+ + Pantetheine 4'-phosphate -> Dephospho-CoA + Diphosphate  (cytosol)
   Genes: coaD

89. Dephospho-CoA kinase, EC 2.7.1.24
   ATP + Dephospho-CoA -> ADP + CoA + H+  (cytosol)
   Genes: coaE

90. L-aspartate oxidase
   L-Aspartate + Ubiquinone-8 -> H+ + Iminoaspartate + Ubiquinol-8  (cytosol)
   Genes: A3K91_RS03595

91. L-aspartate oxidase, EC 1.5.99
   L-Aspartate + Fumarate -> H+ + Iminoaspartate + Succinate  (cytosol)
   Genes: A3K91_RS03595

92. L-aspartate oxidase, EC 1.4.3.16
   L-Aspartate + O2 -> H+ + Hydrogen peroxide + Iminoaspartate  (cytosol)
   Genes: A3K91_RS03595

93. Biotin synthase (ala-L producing)
   L-Cysteine + Dethiobiotin -> L-Alanine + Biotin + 2 H+  (cytosol)
   Genes: bioB

94. Biotin synthase, EC 2.8.1.6
   S-Adenosyl-L-methionine + Dethiobiotin + Sulfur -> Biotin + 5'-Deoxyadenosine + H+ + L-Methionine  (cytosol)
   Genes: bioB

95. Chorismate pyruvate lyase, EC 4.1.3.40
   Chorismate -> 4-Hydroxybenzoate + Pyruvate  (cytosol)
   Genes: A3K91_RS01840 or A3K91_RS10690

96. Cyclic pyranopterin monophosphate synthase, EC 4.1.99.18
   GTP + H2O -> Cyclic pyranopterin monophosphate + Diphosphate  (cytosol)
   Genes: moaA and moaC

97. 3,4-Dihydroxy-2-butanone-4-phosphate synthase, EC 4.1.99.12
   D-Ribulose 5-phosphate -> 3,4-dihydroxy-2-butanone 4-phosphate + Formate + H+  (cytosol)
   Genes: ribBA or ribA

98. Riboflavin synthase, EC 2.5.1.78
   4-(1-D-Ribitylamino)-5-aminouracil + 3,4-dihydroxy-2-butanone 4-phosphate -> 6,7-Dimethyl-8-(1-D-ribityl)lumazine + 2 H2O + Phosphate  (cytosol)
   Genes: ribH

99. Riboflavin synthase, EC 2.5.1.9
   2 6,7-Dimethyl-8-(1-D-ribityl)lumazine -> 4-(1-D-Ribitylamino)-5-aminouracil + Riboflavin  (cytosol)
   Genes: A3K91_RS13770

100. Riboflavin kinase, EC 2.7.1.26
   ATP + Riboflavin -> ADP + FMN + H+  (cytosol)
   Genes: ribF

101. FMN adenylyltransferase, EC 2.7.7.2
   ATP + FMN + H+ -> FAD + Diphosphate  (cytosol)
   Genes: ribF

102. FMN reductase, EC 1.5.1.42
   FMN + H+ + NADH -> Reduced FMN + NAD+  (cytosol)
   Genes: A3K91_RS07360

103. Erythrose 4-phosphate dehydrogenase, EC 1.2.1.72
   D-Erythrose 4-phosphate + H2O + NAD+ <-> 4-Phospho-D-erythronate + 2 H+ + NADH  (cytosol)
   Genes: A3K91_RS10315

104. Erythronate 4-phosphate (4per) dehydrogenase, EC 1.1.1.290
   4-Phospho-D-erythronate + NAD+ <-> H+ + NADH + 2-Oxo-3-hydroxy-4-phosphobutanoate  (cytosol)
   Genes: WP_084387221.1

105. GDP diphosphokinase, EC 2.7.6.5
   ATP + GDP -> AMP + H+ + Guanosine 3',5'-bis(diphosphate)  (cytosol)
   Genes: A3K91_RS11180

106. Guanosine-3',5'-bis(diphosphate) 3'-diphosphatase, EC 3.1.7.2
   H2O + Guanosine 3',5'-bis(diphosphate) -> GDP + Diphosphate  (cytosol)
   Genes: mazG or A3K91_RS11180

107. Glutathione hydralase (periplasmic), EC 3.4.19, 3.4.19.13
   Reduced glutathione + H2O -> Cys-Gly + L-Glutamate  (periplasm)
   Genes: ggt

108. GTP cyclohydrolase I, EC 3.5.4.16
   GTP + H2O -> 2-Amino-4-hydroxy-6-(erythro-1,2,3-trihydroxypropyl)dihydropteridine triphosphate + Formate + H+  (cytosol)
   Genes: WP_062844646.1

109. Dihydroneopterin triphosphate pyrophosphatase, EC 3.6.1.67
   2-Amino-4-hydroxy-6-(erythro-1,2,3-trihydroxypropyl)dihydropteridine triphosphate + H2O -> Dihydroneopterin monophosphate + H+ + Diphosphate  (cytosol)
   Genes: A3K91_RS04210 or A3K91_RS04415 or A3K91_RS07455 or A3K91_RS12835

110. Dihydroneopterin monophosphate dephosphorylase, EC 3.6.1.-
   Dihydroneopterin monophosphate + H2O -> Dihydroneopterin + Phosphate  (cytosol)
   Genes: A3K91_RS04415 or A3K91_RS06610 or A3K91_RS07455 or A3K91_RS12835

111. Dihydroneopterin aldolase reversible, EC 4.1.2.25
   Dihydroneopterin <-> 6-hydroxymethyl dihydropterin + Glycolaldehyde  (cytosol)
   Genes: folB

112. 6-hydroxymethyl-dihydropterin pyrophosphokinase, EC 2.7.6.3
   6-hydroxymethyl dihydropterin + ATP -> 6-hydroxymethyl-dihydropterin pyrophosphate + AMP + H+  (cytosol)
   Genes: folK

113. GTP cyclohydrolase II (25drapp), EC 3.5.4.25
   GTP + 3 H2O -> 2,5-Diamino-6-(ribosylamino)-4-(3H)-pyrimidinone 5'-phosphate + Formate + 2 H+ + Diphosphate  (cytosol)
   Genes: ribA

114. Diaminohydroxyphosphoribosylaminopryrimidine deaminase (25drapp), EC 3.5.4.26
   2,5-Diamino-6-(ribosylamino)-4-(3H)-pyrimidinone 5'-phosphate + H+ + H2O -> 5-Amino-6-(5'-phosphoribosylamino)uracil + Ammonium  (cytosol)
   Genes: ribD

115. 5-amino-6-(5-phosphoribosylamino)uracil reductase, EC 1.1.1.193
   5-Amino-6-(5'-phosphoribosylamino)uracil + H+ + NADPH -> 5-Amino-6-(5'-phosphoribitylamino)uracil + NADP+  (cytosol)
   Genes: ribD

116. Pyrimidine phosphatase, EC 3.1.3.-
   5-Amino-6-(5'-phosphoribitylamino)uracil + H2O -> 4-(1-D-Ribitylamino)-5-aminouracil + Phosphate  (cytosol)

117. GTP diphosphokinase, EC 2.7.6.5
   ATP + GTP -> AMP + Guanosine 3'-diphosphate 5'-triphosphate + H+  (cytosol)
   Genes: A3K91_RS02215

118. Guanosine 3'-diphosphate 5'-triphosphate 3'-diphosphatase, EC 3.1.7.2
   Guanosine 3'-diphosphate 5'-triphosphate + H2O -> GTP + Diphosphate  (cytosol)
   Genes: mazG or A3K91_RS11180

119. Guanosine-5'-triphosphate,3'-diphosphate diphosphatase, EC 3.6.1.40
   Guanosine 3'-diphosphate 5'-triphosphate + H2O -> H+ + Phosphate + Guanosine 3',5'-bis(diphosphate)  (cytosol)
   Genes: ppx

120. Hydroxymethylpyrimidine kinase (ATP), EC 2.7.1.49
   4-Amino-5-hydroxymethyl-2-methylpyrimidine + ATP -> 4-Amino-2-methyl-5-phosphomethylpyrimidine + ADP + H+  (cytosol)
   Genes: A3K91_RS01030 or A3K91_RS09590

121. Lipoate-ATP adenylate transferase, EC 2.7.7.63
   ATP + Lipoate -> Lipoyl-AMP + Diphosphate  (cytosol)
   Genes: A3K91_RS01155

122. Lipoyl-adenylate protein ligase
   Lipoyl-AMP -> AMP + Lipoate (protein bound)  (cytosol)
   Genes: A3K91_RS01155

123. Lipoyl(octanoyl) transferase
   H+ + Octanoyl-ACP (n-C8:0ACP) -> Acyl carrier protein + Octanoate (protein bound)  (cytosol)
   Genes: lipB

124. 3-methyl-2-oxobutanoate hydroxymethyltransferase, EC 2.1.2.11
   3-Methyl-2-oxobutanoate + H2O + 5,10-Methylenetetrahydrofolate -> 2-Dehydropantoate + 5,6,7,8-Tetrahydrofolate  (cytosol)
   Genes: panB

125. 2-dehydropantoate 2-reductase, EC 1.1.1.169
   2-Dehydropantoate + H+ + NADPH -> NADP+ + (R)-Pantoate  (cytosol)

126. NAD diphosphatase, EC 3.6.1.9
   H2O + NAD+ -> AMP + 2 H+ + NMN  (cytosol)
   Genes: ligA or nudC

127. Nicotinamide-nucleotide adenylyltransferase, EC 2.7.7.18
   ATP + H+ + NMN -> NAD+ + Diphosphate  (cytosol)
   Genes: A3K91_RS01250 or nadR or A3K91_RS12295

128. NAD kinase, EC 2.7.1.23
   ATP + NAD+ -> ADP + H+ + NADP+  (cytosol)
   Genes: WP_084387256.1

129. NAD synthase (nh3), EC 6.3.1.5
   ATP + Deamino-NAD+ + Ammonium -> AMP + H+ + NAD+ + Diphosphate  (cytosol)
   Genes: WP_062843737.1

130. Nicotinic acid mononucleotide pyrophosphorylase, EC 6.3.4.21
   ATP + H2O + Nicotinate + 5-Phospho-alpha-D-ribose 1-diphosphate -> ADP + Nicotinate D-ribonucleotide + Phosphate + Diphosphate  (cytosol)
   Genes: pncB

131. Naphthoate synthase, EC 4.1.3.36
   O-Succinylbenzoyl-CoA -> CoA + 1,4-Dihydroxy-2-naphthoate  (cytosol)
   Genes: A3K91_RS08130

132. Octanoate non-lipoylated apo domain ligase
   ATP + H+ + Octanoate (n-C8:0) -> AMP + Octanoate (protein bound) + Diphosphate  (cytosol)
   Genes: A3K91_RS01155

133. Ribosylnicotinamide kinase, EC 2.7.1.22
   ATP + N Ribosylnicotinamide C11H15N2O5 -> ADP + H+ + NMN  (cytosol)
   Genes: nadR or A3K91_RS13710

134. Tyrosine lyase, EC 4.1.99.19
   S-Adenosyl-L-methionine + NADPH + L-Tyrosine -> P-Cresol + 5'-Deoxyadenosine + Dehydroglycine + H+ + L-Methionine + NADP+  (cytosol)
   Genes: A3K91_RS01435

Subsystem: Cofactor and Prosthetic Group Biosynthesis